DNA damage response > nucleotide excision repair (NER) > multi-functional TFIIh complex > core module > subunit TFB1
Cardamine hirsuta, MapMan bin assignment (PLAZA 5.0)

Identifier: 14.6.3.2.4
Parent bin: DNA damage response > nucleotide excision repair (NER) > multi-functional TFIIh complex > core module

Genes assigned to this bin (2):
- CARHR045410
- CARHR219980
